# Protein biosynthesis > organelle machinery > mitochondrial ribosome > small ribosomal subunit proteome > component mtRPS11

Organism: Aquilegia oxysepala
Source: MapMan bin assignment (PLAZA 5.0)

Genes assigned to this bin (1):
- Aqoxy1G02002

Identifier: 17.7.1.2.9
Parent bin: Protein biosynthesis > organelle machinery > mitochondrial ribosome > small ribosomal subunit proteome
